Menaquinone biosynthesis in Crossiella CA-258035

Genome GCF_030064675.1 (Actinomycetota); 8 of 12 orthologous groups present.

- MenF, Isochorismate synthase (COG1169; EC 5.4.4.2): N8J89_RS05375 (WP_283663244.1, 389 aa), N8J89_RS39000 (WP_283661881.1, 411 aa)
  chorismate = isochorismate
- MenD, 2-succinyl-5-enolpyruvyl-6-hydroxy-3-cyclohexene-1-carboxylate synthase (COG1165; EC 2.2.1.9): N8J89_RS39010 (WP_283661883.1, 593 aa)
  isochorismate + 2-oxoglutarate + H(+) = 5-enolpyruvoyl-6-hydroxy-2-succinyl-cyclohex-3-ene-1-carboxylate + CO2
- MenH, 2-succinyl-6-hydroxy-2,4-cyclohexadiene-1-carboxylate synthase (COG0596; EC 4.2.99.20): N8J89_RS01895 (WP_283662637.1, 256 aa), N8J89_RS02895 (WP_283662809.1, 270 aa), N8J89_RS02955 (WP_283662820.1, 254 aa), N8J89_RS03150 (WP_283662853.1, 295 aa), N8J89_RS05410 (WP_283663251.1, 403 aa), N8J89_RS05610 (WP_283663288.1, 559 aa), N8J89_RS06555 (WP_283663455.1, 252 aa), N8J89_RS08860 (WP_283666121.1, 315 aa), N8J89_RS08875 (WP_283663858.1, 290 aa), N8J89_RS08910 (WP_283663864.1, 515 aa), N8J89_RS10170 (WP_283664078.1, 657 aa), N8J89_RS10375 (WP_283664115.1, 244 aa), N8J89_RS10670 (WP_283664167.1, 290 aa), N8J89_RS10785 (WP_283664188.1, 239 aa), N8J89_RS11020 (WP_283664230.1, 478 aa), N8J89_RS11795 (WP_283664377.1, 336 aa), N8J89_RS14115 (WP_283664798.1, 293 aa), N8J89_RS14235 (WP_283664819.1, 177 aa), N8J89_RS14435 (WP_283664856.1, 255 aa), N8J89_RS14480 (WP_283664864.1, 297 aa), N8J89_RS14645 (WP_283664893.1, 264 aa), N8J89_RS15245 (WP_283665001.1, 588 aa), N8J89_RS15955 (WP_283665130.1, 249 aa), N8J89_RS16405 (WP_283665213.1, 292 aa), N8J89_RS17650 (WP_283665447.1, 367 aa), N8J89_RS17905 (WP_283665498.1, 310 aa), N8J89_RS17925 (WP_283665502.1, 235 aa), N8J89_RS18080 (WP_283665532.1, 319 aa), N8J89_RS18290 (WP_283665570.1, 260 aa), N8J89_RS18910 (WP_283665689.1, 288 aa), N8J89_RS18970 (WP_283665700.1, 288 aa), N8J89_RS19015 (WP_283665708.1, 339 aa), N8J89_RS19295 (WP_283665764.1, 401 aa), N8J89_RS19785 (WP_283665855.1, 213 aa), N8J89_RS20170 (WP_283665928.1, 538 aa), N8J89_RS20535 (WP_283665999.1, 274 aa), N8J89_RS20855 (WP_283658668.1, 295 aa), N8J89_RS21015 (WP_283658696.1, 238 aa), N8J89_RS21100 (WP_283658710.1, 273 aa), N8J89_RS21190 (WP_283658727.1, 288 aa), N8J89_RS21195 (WP_283658728.1, 230 aa), N8J89_RS21345 (WP_283658755.1, 279 aa), N8J89_RS21445 (WP_283658774.1, 289 aa), N8J89_RS21480 (WP_283658781.1, 264 aa), N8J89_RS21520 (WP_283658789.1, 252 aa), N8J89_RS21590 (WP_283658802.1, 291 aa), N8J89_RS21770 (WP_283658833.1, 380 aa), N8J89_RS22015 (WP_283658878.1, 261 aa), N8J89_RS22430 (WP_283658953.1, 308 aa), N8J89_RS22930 (WP_283659050.1, 258 aa), N8J89_RS23005 (WP_283659064.1, 276 aa), N8J89_RS24275 (WP_283659304.1, 283 aa), N8J89_RS24425 (WP_283659332.1, 332 aa), N8J89_RS24455 (WP_283659338.1, 378 aa), N8J89_RS24705 (WP_283659387.1, 492 aa), N8J89_RS25115 (WP_283659463.1, 271 aa), N8J89_RS25645 (WP_283659565.1, 292 aa), N8J89_RS26830 (WP_283659784.1, 279 aa), N8J89_RS27145 (WP_283659840.1, 296 aa), N8J89_RS27205 (WP_283659849.1, 273 aa), N8J89_RS27795 (WP_283659954.1, 300 aa), N8J89_RS28335 (WP_283666268.1, 264 aa), N8J89_RS28440 (WP_283660075.1, 273 aa), N8J89_RS29190 (WP_283660204.1, 392 aa), N8J89_RS29380 (WP_283660240.1, 289 aa), N8J89_RS30440 (WP_283660434.1, 321 aa), N8J89_RS30685 (WP_283666286.1, 228 aa), N8J89_RS35000 (WP_283661223.1, 254 aa), N8J89_RS36350 (WP_283661460.1, 332 aa), N8J89_RS36360 (WP_283661462.1, 300 aa), N8J89_RS36400 (WP_283666338.1, 293 aa), N8J89_RS37700 (WP_283661693.1, 269 aa), N8J89_RS38115 (WP_283661760.1, 368 aa), N8J89_RS39375 (WP_283661941.1, 280 aa), N8J89_RS39435 (WP_283661953.1, 259 aa), N8J89_RS40835 (WP_283662197.1, 236 aa)
  5-enolpyruvoyl-6-hydroxy-2-succinyl-cyclohex-3-ene-1-carboxylate = (1R,6R)-6-hydroxy-2-succinyl-cyclohexa-2,4-diene-1-carboxylate + pyruvate
- MenE/FadK, O-succinylbenzoic acid-CoA ligase (COG0318; EC 6.2.1.26): N8J89_RS02635 (WP_283662764.1, 542 aa), N8J89_RS06155 (WP_283663383.1, 710 aa), N8J89_RS06320 (WP_283663413.1, 544 aa), N8J89_RS06365 (WP_283663420.1, 879 aa), N8J89_RS10350 (WP_283664110.1, 478 aa), N8J89_RS12110 (WP_283664429.1, 560 aa), N8J89_RS13205 (WP_283664634.1, 518 aa), N8J89_RS13230 (WP_283664639.1, 532 aa), N8J89_RS13415 (WP_283664672.1, 513 aa), N8J89_RS13805 (WP_283664743.1, 512 aa), N8J89_RS17895 (WP_283665496.1, 528 aa), N8J89_RS18435 (WP_283665599.1, 584 aa), N8J89_RS19780 (WP_283665854.1, 469 aa), N8J89_RS20330 (WP_283665959.1, 494 aa), N8J89_RS24205 (WP_283659292.1, 486 aa), N8J89_RS24230 (WP_283659296.1, 502 aa), N8J89_RS24245 (WP_283659299.1, 481 aa), N8J89_RS24875 (WP_283659421.1, 1201 aa), N8J89_RS24880 (WP_283659422.1, 494 aa), N8J89_RS27110 (WP_283659834.1, 483 aa), N8J89_RS28085 (WP_283660011.1, 1811 aa), N8J89_RS28800 (WP_283660133.1, 518 aa), N8J89_RS29345 (WP_283660233.1, 499 aa), N8J89_RS31265 (WP_283660586.1, 486 aa), N8J89_RS35290 (WP_283661272.1, 863 aa), N8J89_RS36495 (WP_283661483.1, 584 aa), N8J89_RS37595 (WP_283661673.1, 528 aa), N8J89_RS39020 (WP_283661884.1, 390 aa), N8J89_RS39210 (WP_283661914.1, 483 aa), N8J89_RS39355 (WP_283661937.1, 522 aa), N8J89_RS39670 (WP_283661991.1, 511 aa)
  2-succinylbenzoate + ATP + CoA = 2-succinylbenzoyl-CoA + AMP + diphosphate
- MenB, 1,4-dihydroxy-2-naphthoyl-CoA synthase (COG0447; EC 4.1.3.36): N8J89_RS13470 (WP_283664683.1, 265 aa), N8J89_RS39015 (WP_283666357.1, 279 aa)
  2-succinylbenzoyl-CoA + H(+) = 1,4-dihydroxy-2-naphthoyl-CoA + H2O
- FadM, 1,4-dihydroxy-2-naphthoyl-CoA hydrolase (COG0824; EC 3.1.2.28): N8J89_RS06715 (WP_283663484.1, 143 aa), N8J89_RS26195 (WP_283659669.1, 138 aa)
  1,4-dihydroxy-2-naphthoyl-CoA + H2O = 1,4-dihydroxy-2-naphthoate + CoA + H(+)
- MenA, 1,4-dihydroxy-2-naphthoate polyprenyltransferase (COG1575; EC 2.5.1.74): N8J89_RS17870 (WP_283665491.1, 312 aa), N8J89_RS39030 (WP_283661886.1, 290 aa)
  an all-trans-polyprenyl diphosphate + 1,4-dihydroxy-2-naphthoate + H(+) = a 2-demethylmenaquinol + CO2 + diphosphate
- Add, 6-amino-6-deoxyfutalosine deaminase (COG1816; EC 3.5.4.40): N8J89_RS04175 (WP_283663031.1, 362 aa), N8J89_RS10270 (WP_283664097.1, 337 aa), N8J89_RS21560 (WP_283658797.1, 330 aa)
  6-amino-6-deoxyfutalosine + H2O + H(+) = futalosine + NH4(+)
Not found in this genome: MenC (COG1441), MqnA (COG1427), MtnN (COG0775), MqnD (COG2107)
